# Igfbp5
Organism: Rattus norvegicus
Protein name: Insulin-like growth factor-binding protein 5

Receptors in cell-cell communication lists:
Cav1 (Caveolin-1): listed by ConnectomeDB2025; inferred from the human pair; PMID 20345844